Pathway: Polycyclic aromatic hydrocarbon degradation - Bordetella pseudohinzii
KEGG pathway bpdz00624
Organism: Bordetella pseudohinzii (Prokaryotes > Bacteria > Betaproteobacteria > Bordetella)
Projected from a reference pathway through KEGG orthologs, so not all of it need apply to this organism.
Class: Metabolism > Xenobiotics biodegradation and metabolism

[Phthalate degradation, phthalate => protocatechuate (module M00623, complete in this genome)]
1. Phthalate => cis-4,5-Dihydroxycyclohexa-1(6),2-diene-1,2-dicarboxylate. Phthalate + Oxygen + NADH + H+ <=> cis-4,5-Dihydroxycyclohexa-1(6),2-diene-1,2-dicarboxylate + NAD+ (R03630, EC 1.14.12.7). Catalysed by phthalate 4,5-dioxygenase: BBN53_00955; phthalate 4,5-dioxygenase reductase component: BBN53_00965.
2. cis-4,5-Dihydroxycyclohexa-1(6),2-diene-1,2-dicarboxylate => 4,5-Dihydroxyphthalate. cis-4,5-Dihydroxycyclohexa-1(6),2-diene-1,2-dicarboxylate + NAD+ <=> 4,5-Dihydroxyphthalate + NADH + H+ (R05275, EC 1.3.1.64). Catalysed by phthalate 4,5-cis-dihydrodiol dehydrogenase: BBN53_00970.
3. 4,5-Dihydroxyphthalate => 3,4-Dihydroxybenzoate. 4,5-Dihydroxyphthalate <=> 3,4-Dihydroxybenzoate + CO2 (R01635, EC 4.1.1.55). Catalysed by 4,5-dihydroxyphthalate decarboxylase: BBN53_00960, BBN53_03780.

[Further reactions]
* 3,4-Dihydroxybenzoate => 3-Carboxy-cis,cis-muconate. 3,4-Dihydroxybenzoate + Oxygen <=> 3-Carboxy-cis,cis-muconate (R01631, EC 1.13.11.3). Catalysed by protocatechuate 3,4-dioxygenase, alpha subunit: BBN53_17415; protocatechuate 3,4-dioxygenase, beta subunit: BBN53_17410.
* 4-Hydroxyphthalate => 3-Hydroxybenzoate. 4-Hydroxyphthalate <=> 3-Hydroxybenzoate + CO2 (R05375, EC 4.1.1.55). Catalysed by 4,5-dihydroxyphthalate decarboxylase: BBN53_00960, BBN53_03780.

[Modules complete in this genome]
* Phthalate degradation, phthalate => protocatechuate (M00623)
